L-threonine biosynthesis in Humidesulfovibrio mexicanus

Class: Amino-acid biosynthesis. Proteins placed by automatic annotation (unreviewed entries).

Sub-pathway: L-threonine from L-aspartate
Step 1 of 5: aspartate kinase (EC 2.7.2.4). Genes: SAMN04488503_1302 (A0A238Z6M4)
  L-aspartate + ATP = 4-phospho-L-aspartate + ADP [RHEA:23776]
Step 2 of 5: aspartate-semialdehyde dehydrogenase (EC 1.2.1.11). Genes: asd (SAMN04488503_2634, A0A239BM60)
  L-aspartate 4-semialdehyde + phosphate + NADP(+) = 4-phospho-L-aspartate + NADPH + H(+) [RHEA:24284]
Step 3 of 5: homoserine dehydrogenase (EC 1.1.1.3). Genes: SAMN04488503_1452 (A0A238ZF93)
  L-homoserine + NADP(+) = L-aspartate 4-semialdehyde + NADPH + H(+) [RHEA:15761]
Step 5 of 5: threonine synthase (EC 4.2.3.1). Genes: SAMN04488503_1259 (A0A238Z587)
  O-phospho-L-homoserine + H2O = L-threonine + phosphate [RHEA:10840]
